Organism: Allorhizobium ampelinum S4, genome GCF_000016285.1 (Alphaproteobacteria); 6 of 8 orthologous groups of one pathway present.

- UbiE, Ubiquinone/menaquinone biosynthesis C-methylase UbiE/MenG (COG2226): AVI_RS01600 (WP_012654796.1, 258 aa), AVI_RS01625 (WP_012654801.1, 246 aa), AVI_RS04855 (WP_015915297.1, 272 aa), AVI_RS06020 (WP_041696398.1, 226 aa), AVI_RS10740 (WP_015916385.1, 264 aa), AVI_RS11510 (WP_041696805.1, 228 aa), AVI_RS11540 (WP_041698089.1, 333 aa), AVI_RS15950 (WP_015917327.1, 253 aa), AVI_RS23380 (WP_012655106.1, 3761 aa), AVI_RS26940 (WP_234895218.1, 292 aa)
- CypX, Cytochrome P450 (COG2124; EC 1.14.14.46): AVI_RS06605 (WP_015915636.1, 414 aa), AVI_RS10170 (WP_015916277.1, 459 aa), AVI_RS25350 (WP_012649044.1, 402 aa), AVI_RS26280 (WP_015918297.1, 456 aa), AVI_RS28430 (WP_015918703.1, 405 aa)
  a C2-C8-saturated long-chain fatty acyl-[ACP] + 2 reduced [flavodoxin] + 3 O2 = 6-carboxyhexanoyl-[ACP] + a fatty aldehyde + 2 oxidized [flavodoxin] + 3 H2O + 3 H(+)
- BioF, 7-keto-8-aminopelargonate synthetase (COG0156; EC 2.3.1.47): AVI_RS16155 (WP_015917365.1, 404 aa), AVI_RS17125 (WP_015917553.1, 455 aa)
  6-carboxyhexanoyl-[ACP] + L-alanine + H(+) = (8S)-8-amino-7-oxononanoate + holo-[ACP] + CO2
- BioA, Adenosylmethionine-8-amino-7-oxononanoate aminotransferase (COG0161; EC 2.6.1.62): AVI_RS05540 (WP_015915429.1, 456 aa), AVI_RS12950 (WP_041698146.1, 441 aa), AVI_RS20205 (WP_012653994.1, 457 aa), AVI_RS23945 (WP_012650546.1, 463 aa), AVI_RS24980 (WP_012648987.1, 448 aa), AVI_RS27735 (WP_015918572.1, 467 aa)
  (8S)-8-amino-7-oxononanoate + S-adenosyl-L-methionine = S-adenosyl-4-methylsulfanyl-2-oxobutanoate + (7R,8S)-7,8-diammoniononanoate
- BioB, Biotin synthase (COG0502; EC 2.8.1.6): AVI_RS12295 (WP_015916651.1, 328 aa)
  (4R,5S)-dethiobiotin + (sulfur carrier)-SH + 2 reduced [2Fe-2S]-[ferredoxin] + 2 S-adenosyl-L-methionine = (sulfur carrier)-H + biotin + 2 5'-deoxyadenosine + 2 L-methionine + 2 oxidized [2Fe-2S]-[ferredoxin]
- BirA2, Biotin-protein ligase (COG0340; EC 6.3.4.15): AVI_RS06765 (WP_015915663.1, 262 aa)
  biotin + L-lysyl-[protein] + ATP = N(6)-biotinyl-L-lysyl-[protein] + AMP + diphosphate + H(+)
Not found in this genome: BioW (COG1424), BioD (COG0132)

Pathway or system: Biotin biosynthesis.
